EMBL GEMs Campylobacter hepaticus HV10: Nucleotides
Organism: Campylobacter hepaticus HV10
3 reactions and 3 genes.
The model file names no subsystems; reactions are grouped by the subsystem or pathway that their identifiers have in BiGG, VMH, KEGG or MetaCyc, so a group may be only a fragment of its pathway.

1. Adenylate kinase (d form) (ADKd)
   DAMP + DATP <=> 2 DADP  (cytosol)

2. Adenylate kinase (CPK1)
   CMP + CTP <=> 2 CDP  (cytosol)

3. Sulfate adenylyltransferase (SADT), EC 2.7.7.4
   ATP + H+ + Sulfate => Adenosine 5'-phosphosulfate + Diphosphate  (cytosol)
   Genes: A2J15_RS06675 or (cysN and cysD)